MapMan bin: Protein biosynthesis > organelle machinery > mitochondrial ribosome > small ribosomal subunit proteome
Species: Setaria italica
Database: MapMan bin assignment (PLAZA 5.0)
Identifier: 17.7.1.2
Parent bin: Protein biosynthesis > organelle machinery > mitochondrial ribosome
Child terms with annotated genes: Protein biosynthesis > organelle machinery > mitochondrial ribosome > small ribosomal subunit proteome > component mtRPS2 (1); Protein biosynthesis > organelle machinery > mitochondrial ribosome > small ribosomal subunit proteome > component mtRPS12 (1); Protein biosynthesis > organelle machinery > mitochondrial ribosome > small ribosomal subunit proteome > component mtRPS13 or psRPS13 (2); Protein biosynthesis > organelle machinery > mitochondrial ribosome > small ribosomal subunit proteome > component mtRPS14 (1); Protein biosynthesis > organelle machinery > mitochondrial ribosome > small ribosomal subunit proteome > component mtRPS15 (2); Protein biosynthesis > organelle machinery > mitochondrial ribosome > small ribosomal subunit proteome > component mtRPS16 (2); Protein biosynthesis > organelle machinery > mitochondrial ribosome > small ribosomal subunit proteome > component mtRPS17 (1); Protein biosynthesis > organelle machinery > mitochondrial ribosome > small ribosomal subunit proteome > component mtRPS18 (1); Protein biosynthesis > organelle machinery > mitochondrial ribosome > small ribosomal subunit proteome > component mtRPS19 (2); Protein biosynthesis > organelle machinery > mitochondrial ribosome > small ribosomal subunit proteome > component mtRPS21 or psRPS21 (2); Protein biosynthesis > organelle machinery > mitochondrial ribosome > small ribosomal subunit proteome > component mtRPS3 (1); Protein biosynthesis > organelle machinery > mitochondrial ribosome > small ribosomal subunit proteome > component mtRPS4 (2); Protein biosynthesis > organelle machinery > mitochondrial ribosome > small ribosomal subunit proteome > component mtRPS5 (1); Protein biosynthesis > organelle machinery > mitochondrial ribosome > small ribosomal subunit proteome > component mtRPS6 (1); Protein biosynthesis > organelle machinery > mitochondrial ribosome > small ribosomal subunit proteome > component mtRPS7 (1); Protein biosynthesis > organelle machinery > mitochondrial ribosome > small ribosomal subunit proteome > component mtRPS9 (1); Protein biosynthesis > organelle machinery > mitochondrial ribosome > small ribosomal subunit proteome > component mtRPS10 (1); Protein biosynthesis > organelle machinery > mitochondrial ribosome > small ribosomal subunit proteome > component mtRPS11 (2)

Protein biosynthesis > organelle machinery > mitochondrial ribosome > small ribosomal subunit proteome > component mtRPS2 (1):
Seita.J007100

Protein biosynthesis > organelle machinery > mitochondrial ribosome > small ribosomal subunit proteome > component mtRPS12 (1):
Seita.J009000

Protein biosynthesis > organelle machinery > mitochondrial ribosome > small ribosomal subunit proteome > component mtRPS13 or psRPS13 (2):
Seita.9G124300, Seita.9G124400

Protein biosynthesis > organelle machinery > mitochondrial ribosome > small ribosomal subunit proteome > component mtRPS14 (1):
- Seita.6G081900

Protein biosynthesis > organelle machinery > mitochondrial ribosome > small ribosomal subunit proteome > component mtRPS15 (2):
Seita.1G355000, Seita.4G055300

Protein biosynthesis > organelle machinery > mitochondrial ribosome > small ribosomal subunit proteome > component mtRPS16 (2):
Seita.2G260300, Seita.6G213900

Protein biosynthesis > organelle machinery > mitochondrial ribosome > small ribosomal subunit proteome > component mtRPS17 (1):
- Seita.4G283900

Protein biosynthesis > organelle machinery > mitochondrial ribosome > small ribosomal subunit proteome > component mtRPS18 (1):
- Seita.9G204000

Protein biosynthesis > organelle machinery > mitochondrial ribosome > small ribosomal subunit proteome > component mtRPS19 (2):
Seita.2G047500, Seita.J008600

Protein biosynthesis > organelle machinery > mitochondrial ribosome > small ribosomal subunit proteome > component mtRPS21 or psRPS21 (2):
Seita.1G056700, Seita.6G081100

Protein biosynthesis > organelle machinery > mitochondrial ribosome > small ribosomal subunit proteome > component mtRPS3 (1):
- Seita.J007800

Protein biosynthesis > organelle machinery > mitochondrial ribosome > small ribosomal subunit proteome > component mtRPS4 (2):
Seita.J008300, Seita.1G140800

Protein biosynthesis > organelle machinery > mitochondrial ribosome > small ribosomal subunit proteome > component mtRPS5 (1):
- Seita.1G002100

Protein biosynthesis > organelle machinery > mitochondrial ribosome > small ribosomal subunit proteome > component mtRPS6 (1):
- Seita.5G019300

Protein biosynthesis > organelle machinery > mitochondrial ribosome > small ribosomal subunit proteome > component mtRPS7 (1):
- Seita.J008800

Protein biosynthesis > organelle machinery > mitochondrial ribosome > small ribosomal subunit proteome > component mtRPS9 (1):
- Seita.2G417700

Protein biosynthesis > organelle machinery > mitochondrial ribosome > small ribosomal subunit proteome > component mtRPS10 (1):
Seita.9G098800

Protein biosynthesis > organelle machinery > mitochondrial ribosome > small ribosomal subunit proteome > component mtRPS11 (2):
Seita.7G087400 Seita.3G156300
